GMP biosynthesis in Candidatus Nitrosocosmicus arcticus

Class: Purine metabolism. Proteins placed by automatic annotation (unreviewed entries).

Sub-pathway: GMP from XMP (L-Gln route)
Step 1 of 1: GMP synthase (glutamine-hydrolyzing) (EC 6.3.5.2). Genes: guaA (NARC_150104, A0A557SSC7)
  XMP + L-glutamine + ATP + H2O = GMP + L-glutamate + AMP + diphosphate + 2 H(+) [RHEA:11680]
